A KEGG organism pathway
Organism: Halichoeres trimaculatus (threespot wrasse) (Eukaryotes > Animals > Fishes > other Teleostei)
Genes are placed on KEGG's reference pathway by orthology. The organism may not use every step.
Only part of this genome's gene assignments is listed here.

Reaction sequence 1 (genes listed for only part of it)
1. D-Ribulose 1,5-bisphosphate => 2-Phosphoglycolate + 3-Phospho-D-glycerate. Reaction R03140.
2. 2-Phosphoglycolate => Glycolate. 2-Phosphoglycolate + H2O <=> Glycolate + Orthophosphate (R01334, EC 3.1.3.18). Catalysed by phosphoglycolate phosphatase: pgp (141784715).
3. Glycolate + Oxygen <=> Glyoxylate + Hydrogen peroxide (R00475, EC 1.1.3.15). Catalysed by (S)-2-hydroxy-acid oxidase: hao2 (141807931), hao1 (141809389).
4. Hydrogen peroxide => Oxygen. 2 Hydrogen peroxide <=> Oxygen + 2 H2O (R00009, EC 1.11.1.6). Catalysed by catalase: cat (141796569).
5. From the product of step 3: Glyoxylate + L-Glutamate => 2-Oxoglutarate + Glycine. Glycine + 2-Oxoglutarate <=> Glyoxylate + L-Glutamate (R00372, EC 2.6.1.44). Catalysed by alanine-glyoxylate transaminase / serine-glyoxylate transaminase / serine-pyruvate transaminase: agxta (141789340), agxtb (141804799).
Alternative to step 5: Glyoxylate => Glycine. L-Alanine + Glyoxylate <=> Pyruvate + Glycine (R00369, EC 2.6.1.44). Catalysed by alanine-glyoxylate transaminase / serine-glyoxylate transaminase / serine-pyruvate transaminase: agxta, agxtb.
6. Glycine => L-Serine. Reaction R00945.
7. L-Serine + Glyoxylate <=> Hydroxypyruvate + Glycine (R00588, EC 2.6.1.45). Catalysed by alanine-glyoxylate transaminase / serine-glyoxylate transaminase / serine-pyruvate transaminase: agxta, agxtb.
8. Hydroxypyruvate => D-Glycerate. D-Glycerate + NAD+ <=> Hydroxypyruvate + NADH + H+ (R01388, EC 1.1.1.81). Catalysed by glyoxylate/hydroxypyruvate reductase: grhpra (141793827), grhprb (141803927). Alternatively: D-Glycerate + NADP+ <=> Hydroxypyruvate + NADPH + H+ (R01392, EC 1.1.1.79, 1.1.1.81). Catalysed by glyoxylate/hydroxypyruvate reductase: grhpra, grhprb.
9. D-Glycerate => 3-Phospho-D-glycerate. Reaction R01514.
10. From the product of step 7: Glycine => Ammonia. Glycine + Tetrahydrofolate + NAD+ <=> 5,10-Methylenetetrahydrofolate + Ammonia + CO2 + NADH + H+ (R01221, EC 1.4.1.27). Catalysed by glycine cleavage system P protein (glycine dehydrogenase): gldc (141790998); dihydrolipoyl dehydrogenase: dld (141796592); glycine cleavage system T protein (aminomethyltransferase): amt (141799408); glycine cleavage system H protein: gcshb (141788026), 141796011.

Reaction sequence 2 (genes listed for only part of it)
1. Acetyl-CoA + Oxaloacetate <=> Citrate. Citrate + CoA <=> Acetyl-CoA + H2O + Oxaloacetate (R00351, EC 2.3.3.1). Catalysed by citrate synthase: cs (141799624).
2. Citrate <=> cis-Aconitate. Citrate <=> cis-Aconitate + H2O (R01325, EC 4.2.1.3). Catalysed by aconitate hydratase: aco1 (141784373), aco2 (141785180), 141809485.
3. cis-Aconitate <=> Isocitrate. Isocitrate <=> cis-Aconitate + H2O (R01900, EC 4.2.1.3). Catalysed by aconitate hydratase: aco1, aco2, 141809485.
4. Isocitrate => Glyoxylate. Reaction R00479.
5. Acetyl-CoA + Glyoxylate => (S)-Malate. Reaction R00472 or R00473 then R10612.
6. (S)-Malate <=> Oxaloacetate. (S)-Malate + NAD+ <=> Oxaloacetate + NADH + H+ (R00342, EC 1.1.1.37). Catalysed by malate dehydrogenase: mdh1ab (141795141), 141809385; malate dehydrogenase: mdh2 (141800737).

Reaction sequence 3 (genes listed for only part of it)
1. Propanoyl-CoA => (S)-Methylmalonyl-CoA. ATP + Propanoyl-CoA + HCO3- <=> ADP + Orthophosphate + (S)-Methylmalonyl-CoA (R01859, EC 6.4.1.3). Catalysed by propionyl-CoA carboxylase alpha subunit: pcca (141795214); propionyl-CoA carboxylase beta subunit: pccb (141806328).
2. (S)-Methylmalonyl-CoA => (R)-Methylmalonyl-CoA. Reaction R02765.
3. (R)-Methylmalonyl-CoA <=> Succinyl-CoA (R00833, EC 5.4.99.2). Catalysed by methylmalonyl-CoA mutase: mmut (141801803).

Further reactions
Acetyl-CoA => Acetoacetyl-CoA. 2 Acetyl-CoA <=> CoA + Acetoacetyl-CoA (R00238, EC 2.3.1.9). Catalysed by acetyl-CoA C-acetyltransferase: acat1 (141791311), acat2 (141801852).
Glycolate <=> Glyoxylate. Glycolate + NADP+ <=> Glyoxylate + NADPH + H+ (R00465, EC 1.1.1.79). Catalysed by glyoxylate/hydroxypyruvate reductase: grhpra, grhprb.
Hydroxypyruvate <=> 2-Hydroxy-3-oxopropanoate (R01394, EC 5.3.1.22). Catalysed by hydroxypyruvate isomerase: hyi (141789439).
D-Glycerate => 2-Phospho-D-glycerate. D-Glycerate + ATP <=> 2-Phospho-D-glycerate + ADP (R08572, EC 2.7.1.165). Catalysed by glycerate 2-kinase: glyctk (141810145).
Acetate => Acetyl-CoA. ATP + Acetate + CoA <=> AMP + Diphosphate + Acetyl-CoA (R00235, EC 6.2.1.1). Catalysed by acetyl-CoA synthetase: 141794799, acss2 (141799301), 141801761, acss2l (141804309).
4-Hydroxy-2-oxoglutarate <=> Pyruvate + Glyoxylate (R00470, EC 4.1.3.16). Catalysed by 4-hydroxy-2-oxoglutarate aldolase: hoga1 (141801690).

The pathway described above: Glyoxylate and dicarboxylate metabolism - Halichoeres trimaculatus (threespot wrasse)
KEGG pathway htc00630
Class: Metabolism > Carbohydrate metabolism

Modules complete in this genome
Glycine cleavage system (M00621)
